XMP biosynthesis via salvage pathway in Neoroseomonas alkaliterrae

Class: Purine metabolism. Proteins placed by automatic annotation (unreviewed entries).

Sub-pathway: XMP from xanthine
Step 1 of 1: xanthine phosphoribosyltransferase (EC 2.4.2.22); hypoxanthine phosphoribosyltransferase (EC 2.4.2.8). Genes: gpt (FHS88_002134, A0A840XN49)
  XMP + diphosphate = xanthine + 5-phospho-alpha-D-ribose 1-diphosphate [RHEA:10800]
  GMP + diphosphate = guanine + 5-phospho-alpha-D-ribose 1-diphosphate [RHEA:25424]
  IMP + diphosphate = hypoxanthine + 5-phospho-alpha-D-ribose 1-diphosphate [RHEA:17973]
